A KEGG organism pathway
Organism: Lentilactobacillus laojiaonis (Prokaryotes > Bacteria > Bacilli > Lentilactobacillus)
Derived from the reference map by orthology, which does not show that the pathway is active here.
Only part of this genome's gene assignments is listed here.

Reactions
* UDP-N-acetyl-D-glucosamine + di-trans,poly-cis-Undecaprenyl phosphate => N-Acetyl-alpha-D-glucosaminyl-diphospho-ditrans,octacis-undecaprenol. UDP-N-acetyl-D-glucosamine + di-trans,poly-cis-Undecaprenyl phosphate <=> N-Acetyl-alpha-D-glucosaminyl-diphospho-ditrans,octacis-undecaprenol + UMP (R12859, EC 2.7.8.33). Catalysed by UDP-GlcNAc:undecaprenyl-phosphate/decaprenyl-phosphate GlcNAc-1-phosphate transferase: LHL71_04640.
* N-Acetyl-alpha-D-glucosaminyl-diphospho-ditrans,octacis-undecaprenol + UDP-N-acetyl-D-mannosamine => N-Acetyl-beta-D-mannosaminyl-(1->4)-N-acetyl-alpha-D-glucosaminyl-diphospho-ditrans,octacis-undecaprenol. UDP-N-acetyl-D-mannosamine + N-Acetyl-alpha-D-glucosaminyl-diphospho-ditrans,octacis-undecaprenol <=> N-Acetyl-beta-D-mannosaminyl-(1->4)-N-acetyl-alpha-D-glucosaminyl-diphospho-ditrans,octacis-undecaprenol + UDP (R06129, EC 2.4.1.187). Catalysed by N-acetylglucosaminyldiphosphoundecaprenol N-acetyl-beta-D-mannosaminyltransferase: LHL71_04985.
* CDP-glycerol + 4-O-[(2R)-1-Glycerophospho]-N-acetyl-beta-D-mannosaminyl-(1->4)-N-acetyl-alpha-D-glucosaminyl-diphospho-ditrans,octacis-undecaprenol => PolyGroP-WTA. n CDP-glycerol + 4-O-[(2R)-1-Glycerophospho]-N-acetyl-beta-D-mannosaminyl-(1->4)-N-acetyl-alpha-D-glucosaminyl-diphospho-ditrans,octacis-undecaprenol <=> n CMP + PolyGroP-WTA (R12861, EC 2.7.8.12). Catalysed by CDP-glycerol glycerophosphotransferase: LHL71_01530, LHL71_03540.
* Phosphatidylglycerol + Glc2-DAG => GroP-Glc2DAG. Phosphatidylglycerol + Glc2-DAG <=> 1,2-Diacyl-sn-glycerol + GroP-Glc2DAG (R12900, EC 2.7.8.20). Catalysed by lipoteichoic acid synthase: LHL71_01580, LHL71_06025.
* Phosphatidylglycerol + GroP-Glc2DAG => Polyglycerolphosphate lipoteichoic acid. n Phosphatidylglycerol + GroP-Glc2DAG <=> n 1,2-Diacyl-sn-glycerol + Polyglycerolphosphate lipoteichoic acid (R12901). Catalysed by lipoteichoic acid synthase: LHL71_01580, LHL71_06025.
* UDP-D-glucose + 1,2-Diacyl-sn-glycerol => alpha-Glc-DAG. UDP-D-glucose + 1,2-Diacyl-sn-glycerol <=> UDP + alpha-Glc-DAG (R12902, EC 2.4.1.337). Catalysed by 1,2-diacylglycerol 3-alpha-glucosyltransferase: LHL71_01565.
* Phosphatidylglycerol + GroP-Gal-Glc-DAG => Polyglycerolphosphate lipoteichoic acid. n Phosphatidylglycerol + GroP-Gal-Glc-DAG <=> n 1,2-Diacyl-sn-glycerol + Polyglycerolphosphate lipoteichoic acid (R12813). Catalysed by lipoteichoic acid synthase: LHL71_01580, LHL71_06025.

The pathway described above: Teichoic acid biosynthesis - Lentilactobacillus laojiaonis
KEGG pathway llao00552
Class: Metabolism > Glycan biosynthesis and metabolism
